# D-Amino acid metabolism - Acinetobacter haemolyticus
KEGG pathway ahl00470
Organism: Acinetobacter haemolyticus (Prokaryotes > Bacteria > other Gammaproteobacteria > Acinetobacter)
The steps and any description are KEGG's general ones. This genome's genes are matched to them by orthology.
Class: Metabolism > Metabolism of other amino acids

[Reactions]
  L-Alanine <=> D-Alanine (R00401, EC 5.1.1.1). Catalysed by alanine racemase: AHTJS_16270, AHTJS_09855.
  D-Alanine => D-Alanyl-D-alanine. ATP + 2 D-Alanine <=> ADP + Orthophosphate + D-Alanyl-D-alanine (R01150, EC 6.3.2.4). Catalysed by D-alanine-D-alanine ligase: AHTJS_00720.
  D-Glutamine => D-Glutamate. D-Glutamine + H2O <=> D-Glutamate + Ammonia (R01579, EC 3.5.1.38). Catalysed by glutamin-(asparagin-)ase: AHTJS_08975.
  D-Glutamate => UDP-N-acetylmuramoyl-L-alanyl-D-glutamate. ATP + UDP-N-acetylmuramoyl-L-alanine + D-Glutamate <=> ADP + Orthophosphate + UDP-N-acetylmuramoyl-L-alanyl-D-glutamate (R02783, EC 6.3.2.9). Catalysed by UDP-N-acetylmuramoylalanine--D-glutamate ligase: murD (AHTJS_15255).
  L-Glutamate <=> D-Glutamate (R00260, EC 5.1.1.3). Catalysed by glutamate racemase: AHTJS_14580.
  D-Serine <=> Pyruvate. D-Serine <=> Pyruvate + Ammonia (R00221, EC 4.3.1.18). Catalysed by D-serine dehydratase: AHTJS_07250.
  D-Phenylalanine => Phenylpyruvate. D-Phenylalanine + H2O + Quinone <=> Phenylpyruvate + Ammonia + Hydroquinone (R01374, EC 1.4.5.1). Catalysed by D-amino-acid dehydrogenase: AHTJS_07355, AHTJS_16275.
  LL-2,6-Diaminoheptanedioate <=> meso-2,6-Diaminoheptanedioate (R02735, EC 5.1.1.7). Catalysed by diaminopimelate epimerase: AHTJS_04420.
  meso-2,6-Diaminoheptanedioate => L-Lysine. meso-2,6-Diaminoheptanedioate <=> L-Lysine + CO2 (R00451, EC 4.1.1.20). Catalysed by diaminopimelate decarboxylase: AHTJS_04415.
